Organism: Biostraticola tofi. Proteins placed by automatic annotation (unreviewed entries).

Sub-pathway: L-seryl-tRNA(Sec) from L-serine and tRNA(Sec)
Step 1 of 1: serine--tRNA ligase (EC 6.1.1.11). Genes: serS (EDC52_103221, A0A4R3YY52)
  tRNA(Ser) + L-serine + ATP = L-seryl-tRNA(Ser) + AMP + diphosphate + H(+) [RHEA:12292]
  tRNA(Sec) + L-serine + ATP = L-seryl-tRNA(Sec) + AMP + diphosphate + H(+) [RHEA:42580]

Pathway: selenocysteinyl-tRNA(Sec) biosynthesis (aminoacyl-trna biosynthesis) in Biostraticola tofi.
